Organism: Pseudoruegeria aquimaris. Proteins placed by automatic annotation (unreviewed entries).

Member: tRNA (guanine(46)-N(7))-methyltransferase (EC 2.1.1.33). Genes: trmB (PSA7680_03411, A0A1Y5TNV7)
  guanosine(46) in tRNA + S-adenosyl-L-methionine = N(7)-methylguanosine(46) in tRNA + S-adenosyl-L-homocysteine [RHEA:42708]

Pathway: N(7)-methylguanine-tRNA biosynthesis (trna modification) in Pseudoruegeria aquimaris.
